Organism: Mannheimia haemolytica M42548, genome GCF_000376645.1 (Gammaproteobacteria); 8 of 8 orthologous groups of one pathway present.

- PlsB, Glycerol-3-phosphate O-acyltransferase (COG2937; EC 2.3.1.15): MHH_RS20395 (WP_006249951.1, 811 aa)
  sn-glycerol 3-phosphate + an acyl-CoA = a 1-acyl-sn-glycero-3-phosphate + CoA
- PlsC, 1-acyl-sn-glycerol-3-phosphate acyltransferase (COG0204; EC 2.3.1.51): MHH_RS15815 (WP_006250339.1, 244 aa)
  a 1-acyl-sn-glycero-3-phosphate + an acyl-CoA = a 1,2-diacyl-sn-glycero-3-phosphate + CoA
- CdsA, CDP-diglyceride synthetase (COG0575; EC 2.7.7.41): MHH_RS21655 (WP_006248433.1, 289 aa)
  a 1,2-diacyl-sn-glycero-3-phosphate + CTP + H(+) = a CDP-1,2-diacyl-sn-glycerol + diphosphate
- Cls, Phosphatidylserine/phosphatidylglycerophosphate/cardiolipin synthase (COG1502; EC 2.7.8.8): MHH_RS18740 (WP_006249886.1, 455 aa)
  a CDP-1,2-diacyl-sn-glycerol + L-serine = a 1,2-diacyl-sn-glycero-3-phospho-L-serine + CMP + H(+)
- Psd, Phosphatidylserine decarboxylase (COG0688; EC 4.1.1.65): MHH_RS14680 (WP_006250004.1, 297 aa), MHH_RS21200 (WP_005719369.1, 295 aa)
  a 1,2-diacyl-sn-glycero-3-phospho-L-serine + H(+) = a 1,2-diacyl-sn-glycero-3-phosphoethanolamine + CO2
- PgsA, Phosphatidylglycerophosphate synthase (COG0558; EC 2.7.8.5): MHH_RS20450 (WP_006253707.1, 182 aa)
  a CDP-1,2-diacyl-sn-glycerol + sn-glycerol 3-phosphate = a 1,2-diacyl-sn-glycero-3-phospho-(1'-sn-glycero-3'-phosphate) + CMP + H(+)
- PgpA, Phosphatidylglycerophosphatase A (COG1267; EC 3.1.3.27): MHH_RS26975 (WP_006247940.1, 157 aa)
  a 1,2-diacyl-sn-glycero-3-phospho-(1'-sn-glycero-3'-phosphate) + H2O = a 1,2-diacyl-sn-glycero-3-phospho-(1'-sn-glycerol) + phosphate
- PgpB, Membrane-associated phospholipid phosphatase (COG0671; EC 3.1.3.27): MHH_RS25125 (WP_006253614.1, 240 aa)
  a 1,2-diacyl-sn-glycero-3-phospho-(1'-sn-glycero-3'-phosphate) + H2O = a 1,2-diacyl-sn-glycero-3-phospho-(1'-sn-glycerol) + phosphate

Pathway or system: Phospholipid biosynthesis.
